# DNA damage response > homologous recombination repair (HR) > Smc5-Smc6 complex

Organism: Triticum turgidum
Source: MapMan bin assignment (PLAZA 5.0)

DNA damage response > homologous recombination repair (HR) > Smc5-Smc6 complex > NSE2-SMC5-SMC6 subcomplex (7):
TRITD1Av1G211310, TRITD1Av1G231040, TRITD1Bv1G212990, TRITD1Bv1G228410, TRITD5Av1G121250, TRITD5Bv1G100080, TRITD6Bv1G016070

DNA damage response > homologous recombination repair (HR) > Smc5-Smc6 complex > NSE1-NSE3-NSE4 subcomplex (7):
TRITD2Av1G136500, TRITD2Bv1G119990, TRITD5Av1G107120, TRITD5Bv1G089220, TRITD6Av1G068890, TRITD6Bv1G074660, TRITD7Bv1G165540

DNA damage response > homologous recombination repair (HR) > Smc5-Smc6 complex > NSE5-NSE6 subcomplex (4):
TRITD3Av1G071790, TRITD3Bv1G079420, TRITD6Av1G132880, TRITD7Bv1G133800

Identifier: 14.3.6
Parent bin: DNA damage response > homologous recombination repair (HR)
Child terms with annotated genes: DNA damage response > homologous recombination repair (HR) > Smc5-Smc6 complex > NSE2-SMC5-SMC6 subcomplex (7); DNA damage response > homologous recombination repair (HR) > Smc5-Smc6 complex > NSE1-NSE3-NSE4 subcomplex (7); DNA damage response > homologous recombination repair (HR) > Smc5-Smc6 complex > NSE5-NSE6 subcomplex (4)
